One subsystem of Gut microbiome atlas model msp_1827, a genome-scale metabolic model of unclassified Bacteroidales (metagenomic species pangenome msp_1827): 159 reactions.
The model file names no subsystems; reactions are grouped by the subsystem or pathway that their identifiers have in BiGG, VMH, KEGG or MetaCyc, so a group may be only a fragment of its pathway.

- Cl- [boundary] <=> Cl- [cytosol]. t_Cl, no gene assigned.
- Sulfate [boundary] <=> Sulfate [cytosol]. t_Sulfate, no gene assigned.
- Cu2+ [boundary] <=> Cu2+ [cytosol]. t_Cu2+, no gene assigned.
- Mg [boundary] <=> Mg [cytosol]. t_Mg, no gene assigned.
- Ca2+ [boundary] <=> Ca2+ [cytosol]. t_Ca2+, no gene assigned.
- NH3 [boundary] <=> NH3 [cytosol]. t_NH3, no gene assigned.
- H2O [boundary] <=> H2O [cytosol]. t_H2O, no gene assigned.
- Biomass [boundary] <=> Biomass [cytosol]. t_Biomass, no gene assigned.
- Butyrate [boundary] <=> Butyrate [cytosol]. t_Butyrate, no gene assigned.
- D-Lactate [boundary] <=> D-Lactate [cytosol]. t_D-Lactate, no gene assigned.
- Formate [boundary] <=> Formate [cytosol]. t_Formate, no gene assigned.
- H2 [boundary] <=> H2 [cytosol]. t_H2, no gene assigned.
- L-Lactate [boundary] <=> L-Lactate [cytosol]. t_L-Lactate, no gene assigned.
- Nitrite [boundary] <=> Nitrite [cytosol]. t_Nitrite, no gene assigned.
- Phosphate [boundary] <=> Phosphate [cytosol]. t_Phosphate, no gene assigned.
- Propionate [boundary] <=> Propionate [cytosol]. t_Propionate, no gene assigned.
- O2 [boundary] <=> O2 [cytosol]. t_O2, no gene assigned.
- D-Glucose [boundary] <=> D-Glucose [cytosol]. t_D-Glucose, no gene assigned.
- CO2 [boundary] <=> CO2 [cytosol]. t_CO2, no gene assigned.
- Acetate [boundary] <=> Acetate [cytosol]. t_Acetate, no gene assigned.
- Succinate [boundary] <=> Succinate [cytosol]. t_Succinate, no gene assigned.
- H2S [boundary] <=> H2S [cytosol]. t_H2S, no gene assigned.
- Fe2+ [boundary] <=> Fe2+ [cytosol]. t_Fe2, no gene assigned.
- fe3 [boundary] <=> fe3 [cytosol]. t_fe3, no gene assigned.
- Acetaldehyde [boundary] <=> Acetaldehyde [cytosol]. t_Acetaldehyde, no gene assigned.
- Adenosine [boundary] <=> Adenosine [cytosol]. t_Adenosine, no gene assigned.
- AMP [boundary] <=> AMP [cytosol]. t_AMP, no gene assigned.
- Amylotriose [boundary] <=> Amylotriose [cytosol]. t_Amylotriose, no gene assigned.
- BIOT [boundary] <=> BIOT [cytosol]. t_BIOT, no gene assigned.
- Choline [boundary] <=> Choline [cytosol]. t_Choline, no gene assigned.
- Cytidine [boundary] <=> Cytidine [cytosol]. t_Cytidine, no gene assigned.
- Cytosine [boundary] <=> Cytosine [cytosol]. t_Cytosine, no gene assigned.
- D-Alanine [boundary] <=> D-Alanine [cytosol]. t_DAlanine, no gene assigned.
- Deoxyadenosine [boundary] <=> Deoxyadenosine [cytosol]. t_Deoxyadenosine, no gene assigned.
- Deoxycytidine [boundary] <=> Deoxycytidine [cytosol]. t_Deoxycytidine, no gene assigned.
- Deoxyguanosine [boundary] <=> Deoxyguanosine [cytosol]. t_Deoxyguanosine, no gene assigned.
- Deoxyinosine [boundary] <=> Deoxyinosine [cytosol]. t_Deoxyinosine, no gene assigned.
- Deoxyuridine [boundary] <=> Deoxyuridine [cytosol]. t_Deoxyuridine, no gene assigned.
- D-Ribose [boundary] <=> D-Ribose [cytosol]. t_DRibose, no gene assigned.
- D-Serine [boundary] <=> D-Serine [cytosol]. t_DSerine, no gene assigned.
- GLUM [boundary] <=> GLUM [cytosol]. t_GLUM, no gene assigned.
- Glycerol [boundary] <=> Glycerol [cytosol]. t_Glycerol, no gene assigned.
- GSH [boundary] <=> GSH [cytosol]. t_GSH, no gene assigned.
- Guanine [boundary] <=> Guanine [cytosol]. t_Guanine, no gene assigned.
- H2S2O3 [boundary] <=> H2S2O3 [cytosol]. t_H2S2O3, no gene assigned.
- Heme [boundary] <=> Heme [cytosol]. t_Heme, no gene assigned.
- Homocysteine [boundary] <=> Homocysteine [cytosol]. t_Homocysteine, no gene assigned.
- HYXN [boundary] <=> HYXN [cytosol]. t_HYXN, no gene assigned.
- Inosine [boundary] <=> Inosine [cytosol]. t_Inosine, no gene assigned.
- LACT [boundary] <=> LACT [cytosol]. t_LACT, no gene assigned.
- L-Alanine [boundary] <=> L-Alanine [cytosol]. t_LAlanine, no gene assigned.
- L-Arginine [boundary] <=> L-Arginine [cytosol]. t_LArginine, no gene assigned.
- L-Asparagine [boundary] <=> L-Asparagine [cytosol]. t_LAsparagine, no gene assigned.
- L-Aspartate [boundary] <=> L-Aspartate [cytosol]. t_LAspartate, no gene assigned.
- L-Cysteine [boundary] <=> L-Cysteine [cytosol]. t_LCysteine, no gene assigned.
- L-Glutamate [boundary] <=> L-Glutamate [cytosol]. t_LGlutamate, no gene assigned.
- L-Glutamine [boundary] <=> L-Glutamine [cytosol]. t_LGlutamine, no gene assigned.
- L-Histidine [boundary] <=> L-Histidine [cytosol]. t_LHistidine, no gene assigned.
- L-Inositol [boundary] <=> L-Inositol [cytosol]. t_LInositol, no gene assigned.
- L-Isoleucine [boundary] <=> L-Isoleucine [cytosol]. t_LIsoleucine, no gene assigned.
- L-Leucine [boundary] <=> L-Leucine [cytosol]. t_LLeucine, no gene assigned.
- L-Lysine [boundary] <=> L-Lysine [cytosol]. t_LLysine, no gene assigned.
- L-Methionine [boundary] <=> L-Methionine [cytosol]. t_LMethionine, no gene assigned.
- L-Phenylalanine [boundary] <=> L-Phenylalanine [cytosol]. t_LPhenylalanine, no gene assigned.
- L-Threonine [boundary] <=> L-Threonine [cytosol]. t_LThreonine, no gene assigned.
- L-Tryptophan [boundary] <=> L-Tryptophan [cytosol]. t_LTryptophan, no gene assigned.
- L-Tyrosine [boundary] <=> L-Tyrosine [cytosol]. t_LTyrosine, no gene assigned.
- L-Valine [boundary] <=> L-Valine [cytosol]. t_LValine, no gene assigned.
- Maltose [boundary] <=> Maltose [cytosol]. t_Maltose, no gene assigned.
- Niacin [boundary] <=> Niacin [cytosol]. t_Niacin, no gene assigned.
- Ornithine [boundary] <=> Ornithine [cytosol]. t_Ornithine, no gene assigned.
- PPi [boundary] <=> PPi [cytosol]. t_PPi, no gene assigned.
- Pyridoxol [boundary] <=> Pyridoxol [cytosol]. t_Pyridoxol, no gene assigned.
- XAN [boundary] <=> XAN [cytosol]. t_XAN, no gene assigned.
- 5'-Deoxyadenosine [boundary] <=> 5'-Deoxyadenosine [cytosol]. t_5Deoxyadenosine, no gene assigned.
- Acetoacetate [boundary] <=> Acetoacetate [cytosol]. t_Acetoacetate, no gene assigned.
- Calomide [boundary] <=> Calomide [cytosol]. t_Calomide, no gene assigned.
- Carnosine [boundary] <=> Carnosine [cytosol]. t_Carnosine, no gene assigned.
- Cbl [boundary] <=> Cbl [cytosol]. t_Cbl, no gene assigned.
- Cys-Gly [boundary] <=> Cys-Gly [cytosol]. t_CysGly, no gene assigned.
- Dulcose [boundary] <=> Dulcose [cytosol]. t_Dulcose, no gene assigned.
- Glycine [boundary] <=> Glycine [cytosol]. t_Glycine, no gene assigned.
- Glycolaldehyde [boundary] <=> Glycolaldehyde [cytosol]. t_Glycolaldehyde, no gene assigned.
- L-Proline [boundary] <=> L-Proline [cytosol]. t_LProline, no gene assigned.
- Maltohexaose [boundary] <=> Maltohexaose [cytosol]. t_Maltohexaose, no gene assigned.
- Methanol [boundary] <=> Methanol [cytosol]. t_Methanol, no gene assigned.
- N-Acetyl-D-glucosamine [boundary] <=> N-Acetyl-D-glucosamine [cytosol]. t_NAcetylDglucosamine, no gene assigned.
- PM [boundary] <=> PM [cytosol]. t_PM, no gene assigned.
- Putrescine [boundary] <=> Putrescine [cytosol]. t_Putrescine, no gene assigned.
- Pyridoxal [boundary] <=> Pyridoxal [cytosol]. t_Pyridoxal, no gene assigned.
- Riboflavin [boundary] <=> Riboflavin [cytosol]. t_Riboflavin, no gene assigned.
- Salicin [boundary] <=> Salicin [cytosol]. t_Salicin, no gene assigned.
- Sorbitol [boundary] <=> Sorbitol [cytosol]. t_Sorbitol, no gene assigned.
- Spermidine [boundary] <=> Spermidine [cytosol]. t_Spermidine, no gene assigned.
- Sucrose [boundary] <=> Sucrose [cytosol]. t_Sucrose, no gene assigned.
- Taurine [boundary] <=> Taurine [cytosol]. t_Taurine, no gene assigned.
- Thiamin [boundary] <=> Thiamin [cytosol]. t_Thiamin, no gene assigned.
- Thyminose [boundary] <=> Thyminose [cytosol]. t_Thyminose, no gene assigned.
- TRHL [boundary] <=> TRHL [cytosol]. t_TRHL, no gene assigned.
- Uracil [boundary] <=> Uracil [cytosol]. t_Uracil, no gene assigned.
- Uridine [boundary] <=> Uridine [cytosol]. t_Uridine, no gene assigned.
- Ursin [boundary] <=> Ursin [cytosol]. t_Ursin, no gene assigned.
- Mn2+ [boundary] <=> Mn2+ [cytosol]. t_Mn2+, no gene assigned.
- Formaldehyde [boundary] <=> Formaldehyde [cytosol]. t_Formaldehyde, no gene assigned.
- Fumarate [boundary] <=> Fumarate [cytosol]. t_Fumarate, no gene assigned.
- Adenine [boundary] <=> Adenine [cytosol]. t_Adenine, no gene assigned.
- Nicotinamide [boundary] <=> Nicotinamide [cytosol]. t_Nicotinamide, no gene assigned.
- 4-Hydroxybenzoate [boundary] <=> 4-Hydroxybenzoate [cytosol]. t_4-Hydroxybenzoate, no gene assigned.
- Co2+ [boundary] <=> Co2+ [cytosol]. t_Co2+, no gene assigned.
- D-Glutamate [boundary] <=> D-Glutamate [cytosol]. t_D-Glutamate, no gene assigned.
- Nitrate [boundary] <=> Nitrate [cytosol]. t_Nitrate, no gene assigned.
- Chorismate [boundary] <=> Chorismate [cytosol]. t_Chorismate, no gene assigned.
- Folate [boundary] <=> Folate [cytosol]. t_Folate, no gene assigned.
- N-Acetyl-D-mannosamine [boundary] <=> N-Acetyl-D-mannosamine [cytosol]. t_N-Acetyl-D-mannosamine, no gene assigned.
- Siroheme [boundary] <=> Siroheme [cytosol]. t_Siroheme, no gene assigned.
- Menaquinone 7 [boundary] <=> Menaquinone 7 [cytosol]. t_Menaquinone 7, no gene assigned.
- NADH [cytosol] + 5 H+ [cytosol] + Menaquinone 7 [cytosol] => NAD [cytosol] + mql7 [cytosol] + 4 H+ [extracellularC]. NADH dehydrogenase (menaquinone-7 & 4 protons) (EC 1.6.5.3), no gene assigned.
- NADH [cytosol] + 3 H+ [cytosol] + Menaquinone 7 [cytosol] => NAD [cytosol] + mql7 [cytosol] + 2 H+ [extracellularC]. NADH dehydrogenase (Menaquinone 7 & 2 protons), no gene assigned.
- 2-Demethylmenaquinone 8 [boundary] <=> 2-Demethylmenaquinone 8 [cytosol]. t_2-Demethylmenaquinone 8, no gene assigned.
- NADH [cytosol] + 2-Demethylmenaquinone 8 [cytosol] + H+ [extracellularC] => NAD [cytosol] + 2-Demethylmenaquinol 8 [cytosol]. NADH dehydrogenase (demethylmenaquinone-8 & 3 protons) (periplasm) (EC 1.6.5.3), no gene assigned.
- NADH [cytosol] + 3.8 H+ [cytosol] + 2-Demethylmenaquinone 8 [cytosol] => NAD [cytosol] + 2-Demethylmenaquinol 8 [cytosol] + 2.8 H+ [extracellularC]. NADH dehydrogenase (demethylmenaquinone-8 & 2.8 protons) (EC 1.6.5.3), no gene assigned.
- Menaquinone 8 [boundary] <=> Menaquinone 8 [cytosol]. t_Menaquinone 8, no gene assigned.
- NADH [cytosol] + 4 H+ [cytosol] + Menaquinone 8 [cytosol] => NAD [cytosol] + Menaquinol 8 [cytosol] + 3 H+ [extracellularC]. NADH dehydrogenase (menaquinone-8 & 3 protons) (periplasm) (EC 1.6.5.3), no gene assigned.
- NADH [cytosol] + 3 H+ [cytosol] + Menaquinone 8 [cytosol] => NAD [cytosol] + Menaquinol 8 [cytosol] + 2 H+ [extracellularC]. NADH dehydrogenase (menaquinone-8 & 2 protons) (EC 1.6.5.3), no gene assigned.
- Ubiquinone-8 [boundary] <=> Ubiquinone-8 [cytosol]. t_Ubiquinone-8, no gene assigned.
- 2-Oxobutyrate [boundary] <=> 2-Oxobutyrate [cytosol]. t_2-Oxobutyrate, no gene assigned.
- 3MOP [boundary] <=> 3MOP [cytosol]. t_3MOP, no gene assigned.
- ABEE [boundary] <=> ABEE [cytosol]. t_ABEE, no gene assigned.
- Neu5Ac [boundary] <=> Neu5Ac [cytosol]. t_Neu5Ac, no gene assigned.
- Glycerol-3-phosphate [boundary] <=> Glycerol-3-phosphate [cytosol]. t_Glycerol-3-phosphate, no gene assigned.
- H+ [boundary] <=> H+ [cytosol]. t_H+, no gene assigned.
- indol [boundary] <=> indol [cytosol]. t_indol, no gene assigned.
- Nicotinamide ribonucleotide [boundary] <=> Nicotinamide ribonucleotide [cytosol]. t_Nicotinamide ribonucleotide, no gene assigned.
- PAN [boundary] <=> PAN [cytosol]. t_PAN, no gene assigned.
- Pyridoxal phosphate [boundary] <=> Pyridoxal phosphate [cytosol]. t_Pyridoxal phosphate, no gene assigned.
- Zn2+ [boundary] <=> Zn2+ [cytosol]. t_Zn2+, no gene assigned.
- 1,2-Diacyl-sn-glycerol dioctadecanoyl [boundary] <=> 1,2-Diacyl-sn-glycerol dioctadecanoyl [cytosol]. t_1,2-Diacyl-sn-glycerol dioctadecanoyl, no gene assigned.
- meso-2,6-Diaminopimelate [boundary] <=> meso-2,6-Diaminopimelate [cytosol]. t_meso-2,6-Diaminopimelate, no gene assigned.
- L-Serine [boundary] <=> L-Serine [cytosol]. t_L-Serine, no gene assigned.
- D-Fructose [boundary] <=> D-Fructose [cytosol]. t_D-Fructose, no gene assigned.
- D-Mannose [boundary] <=> D-Mannose [cytosol]. t_D-Mannose, no gene assigned.
- Cholesterol [boundary] <=> Cholesterol [cytosol]. t_Cholesterol, no gene assigned.
- beta D-Galactose [boundary] <=> beta D-Galactose [cytosol]. t_beta D-Galactose, no gene assigned.
- L-Fucose [boundary] <=> L-Fucose [cytosol]. t_L-Fucose, no gene assigned.
- Starch [boundary] <=> Starch [cytosol]. t_Starch, no gene assigned.
- octanoate [boundary] <=> octanoate [cytosol]. t_octanoate, no gene assigned.
- Melibiose [boundary] <=> Melibiose [cytosol]. t_Melibiose, no gene assigned.
- Amylose [boundary] <=> Amylose [cytosol]. t_Amylose, no gene assigned.
- Melitose [boundary] <=> Melitose [cytosol]. t_Raffinose_Melitose, no gene assigned.
- Isovaleric acid [boundary] <=> Isovaleric acid [cytosol]. t_Isovaleric_acid, no gene assigned.
- H2O2 [boundary] <=> H2O2 [cytosol]. t_H2O2, no gene assigned.
- NO [boundary] <=> NO [cytosol]. t_Nitric_oxide, no gene assigned.
- NADH [cytosol] + 4 H+ [cytosol] + Ubiquinone-8 [cytosol] => NAD [cytosol] + Ubiquinol-8 [cytosol] + 3 H+ [extracellularC]. NADH dehydrogenase (ubiquinone-8 & 3 protons) (periplasm) (EC 1.6.5.3), no gene assigned.
- QH2 [cytosol] => Q [cytosol] + 2 H+ [extracellularC]. NADH:ubiquinone oxidoreductase (EC 1.6.5.3, 1.6.99.3), no gene assigned.
- NADH [cytosol] + 5 H+ [cytosol] + Ubiquinone-8 [cytosol] => NAD [cytosol] + Ubiquinol-8 [cytosol] + 4 H+ [extracellularC]. NADH dehydrogenase (ubiquinone-8 & 4 protons) (EC 1.6.5.3), no gene assigned.
- NADH [cytosol] + 5 H+ [cytosol] + methylmenaquinone 7 [cytosol] => NAD [cytosol] + methymenaquinol 7 [cytosol] + 4 H+ [extracellularC]. NADH dehydrogenase (methylmenaquinone-7 & 4 protons) (EC 1.6.5.3), no gene assigned.
- NADH [cytosol] + 4.5 H+ [cytosol] + Ubiquinone-8 [cytosol] => NAD [cytosol] + Ubiquinol-8 [cytosol] + 3.5 H+ [extracellularC]. NADH dehydrogenase (ubiquinone-8 & 3.5 protons) (EC 1.6.5.3), no gene assigned.
- Sulfite [boundary] <=> Sulfite [cytosol]. t_Sulfite, no gene assigned.
- N2 [boundary] <=> N2 [cytosol]. t_Nitrogen, no gene assigned.

Subsystem: Transport